Glycine biosynthesis in Vagococcus zengguangii

Class: Amino-acid biosynthesis. Proteins placed by automatic annotation (unreviewed entries).

Sub-pathway: glycine from L-serine
Step 1 of 1: glycine hydroxymethyltransferase (EC 2.1.2.1). Genes: glyA (FA707_03635, A0A4D7CVL3)
  (6R)-5,10-methylene-5,6,7,8-tetrahydrofolate + glycine + H2O = (6S)-5,6,7,8-tetrahydrofolate + L-serine [RHEA:15481]
